EMBL GEMs Clostridium arbusti SL206: Valine, leucine, and isoleucine metabolism
Organism: Clostridium arbusti SL206
16 reactions and 13 genes.
The model file names no subsystems; reactions are grouped by the subsystem or pathway that their identifiers have in BiGG, VMH, KEGG or MetaCyc, so a group may be only a fragment of its pathway.

- H+ + 2 Pyruvate => (S)-2-Acetolactate + CO2 in the cytosol. Acetolactate synthase (EC 2.2.1.6), encoded by WP_010235092.1 or (WP_010236683.1 and WP_010236685.1).
- (R)-2,3-Dihydroxy-3-methylbutanoate + Nicotinamide adenine dinucleotide phosphate <=> (S)-2-Acetolactate + H+ + Nicotinamide adenine dinucleotide phosphate - reduced in the cytosol. Ketol-acid reductoisomerase (2,3-dihydroxy-3-methylbutanoate) (EC 1.1.1.86), encoded by WP_010235090.1.
- (R)-2,3-Dihydroxy-3-methylbutanoate => 3-Methyl-2-oxobutanoate + H2O in the cytosol. Dihydroxy-acid dehydratase (2,3-dihydroxy-3-methylbutanoate) (EC 4.2.1.9), encoded by WP_010235080.1 or WP_010235497.1 or WP_010237462.1.
- 3-Methyl-2-oxobutanoate + Acetyl-CoA + H2O => 3-Carboxy-3-hydroxy-4-methylpentanoate + Coenzyme A + H+ in the cytosol. 2-isopropylmalate synthase (EC 2.3.3.13), encoded by WP_010236566.1.
- 2-Isopropylmaleate + H2O <=> 3-Carboxy-3-hydroxy-4-methylpentanoate in the cytosol. 2-isopropylmalate hydratase (EC 4.2.1.33), encoded by WP_010235086.1 and WP_010235088.1.
- 2-Oxoglutarate + L-Valine <=> 3-Methyl-2-oxobutanoate + L-Glutamate in the cytosol. Valine transaminase (EC 2.6.1.6), encoded by WP_010232911.1.
- 2-Oxoglutarate + L-Isoleucine <=> (S)-3-Methyl-2-oxopentanoate + L-Glutamate in the cytosol. Isoleucine transaminase (EC 2.6.1.42), encoded by WP_010232911.1.
- 2-Oxoglutarate + L-Leucine <=> 4-Methyl-2-oxopentanoate + L-Glutamate in the cytosol. Leucine transaminase (EC 2.6.1.67), encoded by WP_010232911.1.
- 4-Methyl-2-oxopentanoate + L-Glutamate => 2-Oxoglutarate + L-Leucine in the cytosol. Leucine transaminase (irreversible) (EC 2.6.1.67), encoded by WP_010232911.1.
- 3-Carboxy-2-hydroxy-4-methylpentanoate + Nicotinamide adenine dinucleotide => 3-Carboxy-4-methyl-2-oxopentanoate + H+ + Nicotinamide adenine dinucleotide - reduced in the cytosol. 3-isopropylmalate dehydrogenase (EC 1.1.1.85), encoded by WP_010235083.1.
- 3-Carboxy-4-methyl-2-oxopentanoate + H+ => 4-Methyl-2-oxopentanoate + CO2 in the cytosol. 2-Oxo-4-methyl-3-carboxypentanoate decarboxylation (EC 1.1.1.85), encoded by WP_010235083.1 (can also be spontaneous).
- 3-Carboxy-2-hydroxy-4-methylpentanoate <=> 2-Isopropylmaleate + H2O in the cytosol. 3-isopropylmalate dehydratase (EC 4.2.1.33), encoded by WP_010235086.1 and WP_010235088.1.
- L-Threonine => 2-Oxobutanoate + Ammonium in the cytosol. L-threonine deaminase (EC 4.3.1.19), encoded by WP_010234247.1.
- 2-Oxobutanoate + H+ + Pyruvate => (S)-2-Aceto-2-hydroxybutanoate + CO2 in the cytosol. 2-aceto-2-hydroxybutanoate synthase (EC 2.2.1.6), encoded by WP_010236683.1 and WP_010236685.1.
- (S)-2-Aceto-2-hydroxybutanoate + H+ + Nicotinamide adenine dinucleotide phosphate - reduced <=> (R)-2,3-Dihydroxy-3-methylpentanoate + Nicotinamide adenine dinucleotide phosphate in the cytosol. Ketol-acid reductoisomerase (2-Acetolactate) (EC 1.1.1.86), encoded by WP_010235090.1.
- (R)-2,3-Dihydroxy-3-methylpentanoate => (S)-3-Methyl-2-oxopentanoate + H2O in the cytosol. Dihydroxy-acid dehydratase (2,3-dihydroxy-3-methylpentanoate) (EC 4.2.1.9), encoded by WP_010235080.1 or WP_010235497.1 or WP_010237462.1.